Tetrahydrofolate biosynthesis in Ilyobacter polytropus DSM 2926

Class: Cofactor biosynthesis. Proteins placed by automatic annotation (unreviewed entries).

Sub-pathway: 2-amino-4-hydroxy-6-hydroxymethyl-7,8-dihydropteridine diphosphate from 7,8-dihydroneopterin triphosphate
Step 3 of 4: dihydroneopterin aldolase (EC 4.1.2.25). Genes: Ilyop_0842 (E3H7P6)
  7,8-dihydroneopterin = 6-hydroxymethyl-7,8-dihydropterin + glycolaldehyde [RHEA:10540]

Sub-pathway: 5,6,7,8-tetrahydrofolate from 7,8-dihydrofolate
Step 1 of 1: dihydrofolate reductase (EC 1.5.1.3). Genes: Ilyop_0482 (E3H5Y0)
  (6S)-5,6,7,8-tetrahydrofolate + NADP(+) = 7,8-dihydrofolate + NADPH + H(+) [RHEA:15009]

Not placed at a step:
Other members. Genes: Ilyop_0843 (E3H7P7)
